MapMan bin: Protein homeostasis > proteolysis > metallopeptidase activities > carboxypeptidase activities > M28-class carboxypeptidase
Species: Brassica napus
Database: MapMan bin assignment (PLAZA 5.0)
Identifier: 19.4.5.7.3
Parent bin: Protein homeostasis > proteolysis > metallopeptidase activities > carboxypeptidase activities

Genes assigned to this bin (16):
- C06p42880
- C09p56420
- A10p19990
- C08p29860
- A04p05100
- C06p38700
- A01p21720
- A07p33970
- C04p37600
- BNapus_Darmor_BZH_scaffold_38p02160
- A09p47650
- C01p27080
- A10p19980
- A03p08150
- C04p37790
- A07p32560
